EMBL GEMs Terribacillus halophilus T h1: Glyoxylate and dicarboxylate metabolism
Organism: Terribacillus halophilus T h1
5 reactions and 6 genes.
The model file names no subsystems; reactions are grouped by the subsystem or pathway that their identifiers have in BiGG, VMH, KEGG or MetaCyc, so a group may be only a fragment of its pathway.

reaction | equation | compartment | EC | gene rule | PMID
Glycolate oxidase | Glycolate + O2 -> Glyoxylate + Hydrogen peroxide | cytosol | 1.1.3.15 | WP_077304600.1 | -
Glyoxylate oxidase | Glyoxylate + H2O + Nicotinamide adenine dinucleotide -> 2 H+ + Nicotinamide adenine dinucleotide - reduced + Oxalate | cytosol | - | WP_077304506.1 or WP_077306717.1 | -
Glyoxylate dehydrogenase | Glyoxylate + H2O + O2 -> H+ + Hydrogen peroxide + Oxalate | cytosol | 1.2.3.5 | WP_077309065.1 | -
Serine-glyoxilate aminotransferase | Glyoxylate + L-Serine <-> Glycine + Hydroxypyruvate | cytosol | 2.6.1.45 | WP_077306017.1 | -
Glycine oxidase | Glycine + H2O + O2 -> Glyoxylate + Hydrogen peroxide + Ammonium | cytosol | 1.4.3.19, 1.4.3.3 | WP_077305635.1 | -

Genes: WP_077304506.1, WP_077306717.1, WP_077309065.1, WP_077304600.1, WP_077305635.1, WP_077306017.1